UMP biosynthesis via de novo pathway in Fusarium nygamai

Class: Pyrimidine metabolism. Proteins placed by automatic annotation (unreviewed entries).

Sub-pathway: (S)-dihydroorotate from bicarbonate
Step 2 of 3: aspartate carbamoyltransferase (EC 2.1.3.2); carbamoyl-phosphate synthase (glutamine-hydrolyzing) (EC 6.3.5.5); carbamoyl-phosphate synthase (ammonia) (EC 6.3.4.16); glutaminase (EC 3.5.1.2). Genes: FNYG_10776 (A0A2K0W0X7)
  carbamoyl phosphate + L-aspartate = N-carbamoyl-L-aspartate + phosphate + H(+) [RHEA:20013]
  hydrogencarbonate + L-glutamine + 2 ATP + H2O = carbamoyl phosphate + L-glutamate + 2 ADP + phosphate + 2 H(+) [RHEA:18633]
  hydrogencarbonate + NH4(+) + 2 ATP = carbamoyl phosphate + 2 ADP + phosphate + 2 H(+) [RHEA:18029]
  L-glutamine + H2O = L-glutamate + NH4(+) [RHEA:15889]

Sub-pathway: UMP from orotate
Step 1 of 2: orotate phosphoribosyltransferase (EC 2.4.2.10). Genes: FNYG_10343 (A0A2K0W1Y0)
  orotidine 5'-phosphate + diphosphate = orotate + 5-phospho-alpha-D-ribose 1-diphosphate [RHEA:10380]

Not placed at a step:
Member: dihydroorotate oxidase (fumarate) (EC 1.3.98.1). Genes: FNYG_15080 (A0A2K0UKX3)
  (S)-dihydroorotate + fumarate = orotate + succinate [RHEA:30059]
Other members. Genes: FNYG_02241 (A0A2K0WQQ6), FNYG_00592 (A0A2K0WTH2)
